Protoporphyrin-IX biosynthesis in Paenibacillus validus

Class: Porphyrin-containing compound metabolism. Proteins placed by automatic annotation (unreviewed entries).

Sub-pathway: 5-aminolevulinate from L-glutamyl-tRNA(Glu)
Step 1 of 2: glutamyl-tRNA reductase (EC 1.2.1.70). Genes: hemA (GNP93_00260, A0A7X2Z7H5)
  (S)-4-amino-5-oxopentanoate + tRNA(Glu) + NADP(+) = L-glutamyl-tRNA(Glu) + NADPH + H(+) [RHEA:12344]
Step 2 of 2: glutamate-1-semialdehyde 2,1-aminomutase (EC 5.4.3.8). Genes: hemL (GNP93_00305, A0A7X2Z6D9), hemL (GNP93_24240, A0A7X3CVE6)
  (S)-4-amino-5-oxopentanoate = 5-aminolevulinate [RHEA:14265]

Sub-pathway: coproporphyrinogen-III from 5-aminolevulinate
Step 1 of 4: porphobilinogen synthase (EC 4.2.1.24). Genes: hemB (GNP93_00285, A0A7X2Z677)
  2 5-aminolevulinate = porphobilinogen + 2 H2O + H(+) [RHEA:24064]
Step 4 of 4: uroporphyrinogen decarboxylase (EC 4.1.1.37). Genes: hemE (GNP93_00290, A0A7X2Z679)
  uroporphyrinogen III + 4 H(+) = coproporphyrinogen III + 4 CO2 [RHEA:19865]
